Prephenate biosynthesis in Maricaulis maris MCS10

Class: Metabolic intermediate biosynthesis. Proteins placed by automatic annotation (unreviewed entries).

Sub-pathway: prephenate from chorismate
Step 1 of 1: chorismate mutase (EC 5.4.99.5); prephenate dehydratase (EC 4.2.1.51). Genes: Mmar10_1341 (Q0AQ04)
  chorismate = prephenate [RHEA:13897]
  prephenate + H(+) = 3-phenylpyruvate + CO2 + H2O [RHEA:21648]
